# Methane metabolism - Corynebacterium liangguodongii
KEGG pathway clia00680
Organism: Corynebacterium liangguodongii (Prokaryotes > Bacteria > Actinomycetota > Corynebacterium)
Projected from a reference pathway through KEGG orthologs, so not all of it need apply to this organism.
Class: Metabolism > Energy metabolism

Methane is metabolized principally by methanotrophs and methanogens in the global carbon cycle. Methanotrophs consume methane as the only source of carbon, while methanogens produce methane as a metabolic byproduct. Methylotrophs, which are microorganisms that can obtain energy for growth by oxidizing one-carbon compounds, such as methanol and methane, are situated between methanotrophs and methanogens. Methanogens can obtain energy for growth by converting a limited number of substrates to methane under anaerobic conditions. Three types of methanogenic pathways are known: CO2 to methane, methanol to methane, and acetate to methane. Methanogens use 2-mercaptoethanesulfonate (CoM; coenzyme M) as the terminal methyl carrier in methanogenesis and have four enzymes for CoM biosynthesis. Coenzyme B-Coenzyme M heterodisulfide reductase (Hdr), requiring for the final reaction steps of methanogenic pathway, is divided into two types: cytoplasmic HdrABC in most methanogens and membrane-bound HdrED in Methanosarcina species. In methanotrophs and methyltrophs methane is oxidized to form formaldehyde, which is at the diverging point for further oxidation to CO2 for energy source and assimilation for biosynthesis. There are three pathways that convert formaldehyde to C2 or C3 compounds: serine pathway, ribulose monophosphate pathway, and xylulose monophosphate pathway. The first two pathways are found in prokaryotes and the third is found in yeast. As a special case of methylotrophs, various amines can be used as carbon sources in trimethylamine metabolism.

Serine biosynthesis, glycerate-3P => serine (module M00020, complete in this genome)
Step 1: 3-Phospho-D-glycerate => 3-Phosphonooxypyruvate. 3-Phospho-D-glycerate + NAD+ <=> 3-Phosphonooxypyruvate + NADH + H+ (R01513, EC 1.1.1.95). Catalysed by D-3-phosphoglycerate dehydrogenase / 2-oxoglutarate reductase: C3E79_04765.
Step 2: 3-Phosphonooxypyruvate => O-Phospho-L-serine. O-Phospho-L-serine + 2-Oxoglutarate <=> 3-Phosphonooxypyruvate + L-Glutamate (R04173, EC 2.6.1.52). Catalysed by phosphoserine aminotransferase: serC (C3E79_03255).
Step 3: O-Phospho-L-serine => L-Serine. O-Phospho-L-serine + H2O <=> L-Serine + Orthophosphate (R00582, EC 3.1.3.3). Catalysed by phosphoserine phosphatase: serB (C3E79_08895).

Formaldehyde assimilation, ribulose monophosphate pathway (module M00345, partly present)
Step 1: D-Ribulose 5-phosphate + Formaldehyde => D-arabino-Hex-3-ulose 6-phosphate. Reaction R05338. No gene is listed for this step.
Step 2: D-arabino-Hex-3-ulose 6-phosphate => D-Fructose 6-phosphate. Reaction R05339. No gene is listed for this step.
Step 3: D-Fructose 6-phosphate => D-Fructose 1,6-bisphosphate. ATP + D-Fructose 6-phosphate <=> ADP + D-Fructose 1,6-bisphosphate (R00756, EC 2.7.1.11). Catalysed by ATP-dependent phosphofructokinase / diphosphate-dependent phosphofructokinase: C3E79_04675.
Step 4: D-Fructose 1,6-bisphosphate <=> D-Glyceraldehyde 3-phosphate. D-Fructose 1,6-bisphosphate <=> Glycerone phosphate + D-Glyceraldehyde 3-phosphate (R01068, EC 4.1.2.13). Catalysed by fructose-bisphosphate aldolase, class II: C3E79_01405, C3E79_09705.

Further reactions
Glycine => L-Serine. 5,10-Methylenetetrahydrofolate + Glycine + H2O <=> Tetrahydrofolate + L-Serine (R00945, EC 2.1.2.1). Catalysed by glycine hydroxymethyltransferase: C3E79_03900.
2-Phospho-D-glycerate <=> Phosphoenolpyruvate. 2-Phospho-D-glycerate <=> Phosphoenolpyruvate + H2O (R00658, EC 4.2.1.11). Catalysed by enolase 1/2/3: C3E79_08065.
Oxaloacetate => (S)-Malate. (S)-Malate + NAD+ <=> Oxaloacetate + NADH + H+ (R00342, EC 1.1.1.37). Catalysed by malate dehydrogenase: C3E79_08535.
Acetate <=> Acetyl phosphate. ATP + Acetate <=> ADP + Acetyl phosphate (R00315, EC 2.7.2.1). Catalysed by acetate kinase: C3E79_09645.
Acetyl phosphate <=> Acetyl-CoA. Acetyl-CoA + Orthophosphate <=> CoA + Acetyl phosphate (R00230, EC 2.3.1.8). Catalysed by phosphate acetyltransferase: C3E79_09650.
Acetate <=> Acetyl-CoA. ATP + Acetate + CoA <=> AMP + Diphosphate + Acetyl-CoA (R00235, EC 6.2.1.1). Catalysed by acetyl-CoA synthetase: C3E79_03750.
(2R)-3-Sulfolactate => 3-Sulfopyruvate. (2R)-3-Sulfolactate + NAD+ <=> 3-Sulfopyruvate + NADH + H+ (R07136, EC 1.1.1.37). Catalysed by malate dehydrogenase: C3E79_08535.
D-Fructose 1,6-bisphosphate => D-Fructose 6-phosphate. D-Fructose 1,6-bisphosphate + H2O <=> D-Fructose 6-phosphate + Orthophosphate (R00762, EC 3.1.3.11). Catalysed by fructose-1,6-bisphosphatase II: glpX (C3E79_03925).
L-Serine => 5,10-Methylenetetrahydromethanopterin. L-Serine + 5,6,7,8-Tetrahydromethanopterin <=> 5,10-Methylenetetrahydromethanopterin + Glycine + H2O (R09099, EC 2.1.2.1). Catalysed by glycine hydroxymethyltransferase: C3E79_03900.
2-Phospho-D-glycerate <=> 3-Phospho-D-glycerate (R01518, EC 5.4.2.11). Catalysed by 2,3-bisphosphoglycerate-dependent phosphoglycerate mutase: gpmA (C3E79_01240).

Modules complete in this genome
Serine biosynthesis, glycerate-3P => serine (M00020)
